# Glycolysis / Gluconeogenesis - Streptomyces sp. NL15-2K
KEGG pathway kbu00010
Organism: Streptomyces sp. NL15-2K (Prokaryotes > Bacteria > Actinomycetota > Streptomyces)
Projected from a reference pathway through KEGG orthologs, so not all of it need apply to this organism.
Class: Metabolism > Carbohydrate metabolism

Glycolysis is the process of converting glucose into pyruvate and generating small amounts of ATP (energy) and NADH (reducing power). It is a central pathway that produces important precursor metabolites: six-carbon compounds of glucose-6P and fructose-6P and three-carbon compounds of glycerone-P, glyceraldehyde-3P, glycerate-3P, phosphoenolpyruvate, and pyruvate. Acetyl-CoA, another important precursor metabolite, is produced by oxidative decarboxylation of pyruvate. When the enzyme genes of this pathway are examined in completely sequenced genomes, the reaction steps of three-carbon compounds from glycerone-P to pyruvate form a conserved core module, which is found in almost all organisms and which sometimes contains operon structures in bacterial genomes. Gluconeogenesis is a synthesis pathway of glucose from noncarbohydrate precursors. It is essentially a reversal of glycolysis with minor variations of alternative paths.

[Glycolysis (Embden-Meyerhof pathway), glucose => pyruvate (module M00001, complete in this genome)]
Step 1: alpha-D-Glucose => alpha-D-Glucose 6-phosphate. ATP + alpha-D-Glucose <=> ADP + alpha-D-Glucose 6-phosphate (R01786, EC 2.7.1.2). Catalysed by glucokinase: Q4V64_13270, Q4V64_23485, Q4V64_40270, Q4V64_48750. Alternatively: Polyphosphate + alpha-D-Glucose <=> Polyphosphate + alpha-D-Glucose 6-phosphate (R02189, EC 2.7.1.63). Catalysed by polyphosphate glucokinase: ppgK (Q4V64_33720).
Step 2: alpha-D-Glucose 6-phosphate <=> D-Fructose 6-phosphate (R13199, EC 5.3.1.9). Catalysed by glucose-6-phosphate isomerase: pgi (Q4V64_12130), pgi (Q4V64_46330).
Step 3: D-Fructose 6-phosphate => D-Fructose 1,6-bisphosphate. ATP + D-Fructose 6-phosphate <=> ADP + D-Fructose 1,6-bisphosphate (R00756, EC 2.7.1.11). Catalysed by ATP-dependent phosphofructokinase / diphosphate-dependent phosphofructokinase: Q4V64_06720, Q4V64_13235, Q4V64_36410, Q4V64_43430.
Step 4: D-Fructose 1,6-bisphosphate <=> Glycerone phosphate + D-Glyceraldehyde 3-phosphate (R01068, EC 4.1.2.13). Catalysed by fructose-bisphosphate aldolase, class II: fbaA (Q4V64_28435), Q4V64_49005, Q4V64_49675; fructose-bisphosphate aldolase, class I: Q4V64_43415.
Step 5: Glycerone phosphate <=> D-Glyceraldehyde 3-phosphate. D-Glyceraldehyde 3-phosphate <=> Glycerone phosphate (R01015, EC 5.3.1.1). Catalysed by triosephosphate isomerase (TIM): tpiA (Q4V64_12150).
Step 6: D-Glyceraldehyde 3-phosphate <=> 3-Phospho-D-glyceroyl phosphate. D-Glyceraldehyde 3-phosphate + Orthophosphate + NAD+ <=> 3-Phospho-D-glyceroyl phosphate + NADH + H+ (R01061, EC 1.2.1.12). Catalysed by glyceraldehyde 3-phosphate dehydrogenase (phosphorylating): gap (Q4V64_12160), Q4V64_02145.
Step 7: 3-Phospho-D-glyceroyl phosphate <=> 3-Phospho-D-glycerate. ATP + 3-Phospho-D-glycerate <=> ADP + 3-Phospho-D-glyceroyl phosphate (R01512, EC 2.7.2.3). Catalysed by phosphoglycerate kinase: Q4V64_12155.
Step 8: 3-Phospho-D-glycerate <=> 2-Phospho-D-glycerate. 2-Phospho-D-glycerate <=> 3-Phospho-D-glycerate (R01518, EC 5.4.2.11). Catalysed by 2,3-bisphosphoglycerate-dependent phosphoglycerate mutase: Q4V64_23760.
Step 9: 2-Phospho-D-glycerate <=> Phosphoenolpyruvate. 2-Phospho-D-glycerate <=> Phosphoenolpyruvate + H2O (R00658, EC 4.2.1.11). Catalysed by enolase 1/2/3: eno (Q4V64_20675), eno (Q4V64_52985).
Step 10: Phosphoenolpyruvate => Pyruvate. ATP + Pyruvate <=> ADP + Phosphoenolpyruvate (R00200, EC 2.7.1.40). Catalysed by pyruvate kinase: pyk (Q4V64_12615), pyk (Q4V64_36395).

[Gluconeogenesis, oxaloacetate => fructose-6P (module M00003, complete in this genome)]
Step 1: Oxaloacetate => Phosphoenolpyruvate. GTP + Oxaloacetate <=> GDP + Phosphoenolpyruvate + CO2 (R00431, EC 4.1.1.32). Catalysed by phosphoenolpyruvate carboxykinase (GTP): Q4V64_33220. Alternatively: ITP + Oxaloacetate <=> IDP + Phosphoenolpyruvate + CO2 (R00726, EC 4.1.1.32). Catalysed by phosphoenolpyruvate carboxykinase (GTP): Q4V64_33220.
Step 2: Phosphoenolpyruvate <=> 2-Phospho-D-glycerate. Reaction R00658 (eno), as in step 9 of module M00001.
Step 3: 2-Phospho-D-glycerate <=> 3-Phospho-D-glycerate. Reaction R01518 (Q4V64_23760), as in step 8 of module M00001.
Step 4: 3-Phospho-D-glycerate <=> 3-Phospho-D-glyceroyl phosphate. Reaction R01512 (Q4V64_12155), as in step 7 of module M00001.
Step 5: 3-Phospho-D-glyceroyl phosphate <=> D-Glyceraldehyde 3-phosphate. Reaction R01061 (gap, Q4V64_02145), as in step 6 of module M00001.
Step 6: D-Glyceraldehyde 3-phosphate <=> Glycerone phosphate. Reaction R01015 (tpiA), as in step 5 of module M00001.
Step 7: Glycerone phosphate + D-Glyceraldehyde 3-phosphate <=> D-Fructose 1,6-bisphosphate. Reaction R01068 (fbaA, Q4V64_49005, Q4V64_49675, Q4V64_43415), as in step 4 of module M00001.
Step 8: D-Fructose 1,6-bisphosphate => D-Fructose 6-phosphate. D-Fructose 1,6-bisphosphate + H2O <=> D-Fructose 6-phosphate + Orthophosphate (R00762, EC 3.1.3.11). Catalysed by fructose-1,6-bisphosphatase II: glpX (Q4V64_33690).

[Pyruvate oxidation, pyruvate => acetyl-CoA (module M00307, complete in this genome)]
Step 1: Pyruvate + Thiamin diphosphate => 2-(alpha-Hydroxyethyl)thiamine diphosphate. Pyruvate + Thiamin diphosphate <=> 2-(alpha-Hydroxyethyl)thiamine diphosphate + CO2 (R00014, EC 1.2.4.1). Catalysed by pyruvate dehydrogenase E1 component subunit alpha: pdhA (Q4V64_43360); pyruvate dehydrogenase E1 component subunit beta: Q4V64_43355; pyruvate dehydrogenase E1 component: aceE (Q4V64_13560), aceE (Q4V64_15050).
Step 2: 2-(alpha-Hydroxyethyl)thiamine diphosphate + Enzyme N6-(lipoyl)lysine <=> [Dihydrolipoyllysine-residue acetyltransferase] S-acetyldihydrolipoyllysine + Thiamin diphosphate (R03270, EC 1.2.4.1). Catalysed by pyruvate dehydrogenase E1 component subunit alpha: pdhA; pyruvate dehydrogenase E1 component subunit beta: Q4V64_43355; pyruvate dehydrogenase E1 component: aceE.
Step 3: [Dihydrolipoyllysine-residue acetyltransferase] S-acetyldihydrolipoyllysine <=> Acetyl-CoA + Enzyme N6-(dihydrolipoyl)lysine. Acetyl-CoA + Enzyme N6-(dihydrolipoyl)lysine <=> CoA + [Dihydrolipoyllysine-residue acetyltransferase] S-acetyldihydrolipoyllysine (R02569, EC 2.3.1.12). Catalysed by pyruvate dehydrogenase E2 component (dihydrolipoyllysine-residue acetyltransferase): sucB (Q4V64_13545), Q4V64_43350, Q4V64_49075.
  Alternative to steps 1-3: Pyruvate => Acetyl-CoA. Pyruvate + CoA + NAD+ <=> Acetyl-CoA + CO2 + NADH + H+ (R00209, EC 1.2.1.104). Catalysed by pyruvate dehydrogenase E1 component subunit alpha: pdhA; pyruvate dehydrogenase E1 component subunit beta: Q4V64_43355; pyruvate dehydrogenase E1 component: aceE; dihydrolipoyl dehydrogenase: lpdA (Q4V64_13540), lpdA (Q4V64_14125); pyruvate dehydrogenase E2 component (dihydrolipoyllysine-residue acetyltransferase): sucB, Q4V64_43350, Q4V64_49075. Alternatively: 2 Reduced ferredoxin + Acetyl-CoA + CO2 + 2 H+ <=> 2 Oxidized ferredoxin + Pyruvate + CoA (R01196, EC 1.2.7.11). Catalysed by 2-oxoglutarate/2-oxoacid ferredoxin oxidoreductase subunit alpha: Q4V64_30905; 2-oxoglutarate/2-oxoacid ferredoxin oxidoreductase subunit beta: Q4V64_30900.
Step 4: Enzyme N6-(dihydrolipoyl)lysine <=> Enzyme N6-(lipoyl)lysine. Enzyme N6-(dihydrolipoyl)lysine + NAD+ <=> Enzyme N6-(lipoyl)lysine + NADH + H+ (R07618, EC 1.8.1.4). Catalysed by dihydrolipoyl dehydrogenase: lpdA.

[Further reactions]
  alpha-D-Glucose <=> beta-D-Glucose (R01602, EC 5.1.3.3). Catalysed by aldose 1-epimerase: Q4V64_15145, Q4V64_15305, Q4V64_28425.
  beta-D-Glucose => beta-D-Glucose 6-phosphate. ATP + beta-D-Glucose <=> ADP + beta-D-Glucose 6-phosphate (R01600, EC 2.7.1.2). Catalysed by glucokinase: Q4V64_13270, Q4V64_23485, Q4V64_40270, Q4V64_48750.
  beta-D-Glucose => beta-D-Glucose 6-phosphate. Polyphosphate + beta-D-Glucose <=> Polyphosphate + beta-D-Glucose 6-phosphate (R02187, EC 2.7.1.63). Catalysed by polyphosphate glucokinase: ppgK.
  alpha-D-Glucose 6-phosphate <=> beta-D-Glucose 6-phosphate (R02739, EC 5.3.1.9). Catalysed by glucose-6-phosphate isomerase: pgi.
  alpha-D-Glucose 6-phosphate <=> beta-D-Fructose 6-phosphate (R02740, EC 5.3.1.9). Catalysed by glucose-6-phosphate isomerase: pgi.
  D-Fructose 6-phosphate <=> D-Fructose 1,6-bisphosphate. Diphosphate + D-Fructose 6-phosphate <=> Orthophosphate + D-Fructose 1,6-bisphosphate (R00764, EC 2.7.1.90). Catalysed by ATP-dependent phosphofructokinase / diphosphate-dependent phosphofructokinase: Q4V64_06720, Q4V64_13235, Q4V64_36410, Q4V64_43430.
  Pyruvate <=> Phosphoenolpyruvate. ATP + Pyruvate + Orthophosphate <=> AMP + Phosphoenolpyruvate + Diphosphate (R00206, EC 2.7.9.1). Catalysed by pyruvate, orthophosphate dikinase: ppdK (Q4V64_16070), ppdK (Q4V64_43205), Q4V64_49040.
  Acetyl-CoA => Acetate. ATP + Acetate + CoA <=> ADP + Acetyl-CoA + Orthophosphate (R00229, EC 6.2.1.13). Catalysed by acetate---CoA ligase (ADP-forming): Q4V64_22750, Q4V64_05795.
  Acetate => Acetyl-CoA. ATP + Acetate + CoA <=> AMP + Diphosphate + Acetyl-CoA (R00235, EC 6.2.1.1). Catalysed by acetyl-CoA synthetase: acs (Q4V64_29225), Q4V64_41595, acsA (Q4V64_43365).
  Acetaldehyde <=> Acetate. Acetaldehyde + NAD+ + H2O <=> Acetate + NADH + H+ (R00710, EC 1.2.1.3). Catalysed by aldehyde dehydrogenase (NAD+): Q4V64_06150, Q4V64_06290, Q4V64_10535, Q4V64_14375, Q4V64_14705, Q4V64_29530, Q4V64_32880, Q4V64_44985, Q4V64_51135, Q4V64_51460.
  Acetaldehyde <=> Acetate. Acetaldehyde + NADP+ + H2O <=> Acetate + NADPH + H+ (R00711, EC 1.2.1.-). Catalysed by aldehyde dehydrogenase: Q4V64_48015.
  Ethanol <=> Acetaldehyde. Ethanol + NADP+ <=> Acetaldehyde + NADPH + H+ (R00746, EC 1.1.1.2). Catalysed by alcohol dehydrogenase (NADP+): Q4V64_33060.
  Ethanol <=> Acetaldehyde. Ethanol + NAD+ <=> Acetaldehyde + NADH + H+ (R00754, EC 1.1.1.1). Catalysed by alcohol dehydrogenase: Q4V64_45135; S-(hydroxymethyl)glutathione dehydrogenase / alcohol dehydrogenase: Q4V64_10530, Q4V64_14595; alcohol dehydrogenase, propanol-preferring: Q4V64_05175, Q4V64_49150, Q4V64_51955.
  D-Glucose => alpha-D-Glucose 6-phosphate. Protein N(pi)-phospho-L-histidine + D-Glucose <=> Protein histidine + alpha-D-Glucose 6-phosphate (R02738, EC 2.7.1.199). Catalysed by sugar PTS system EIIA component: Q4V64_08575.
  Salicin => Salicin 6-phosphate. Protein N(pi)-phospho-L-histidine + Salicin <=> Protein histidine + Salicin 6-phosphate (R04394, EC 2.7.1.-). Catalysed by sugar PTS system EIIA component: Q4V64_08575.
  Salicin 6-phosphate => beta-D-Glucose 6-phosphate. Salicin 6-phosphate + H2O <=> Salicyl alcohol + beta-D-Glucose 6-phosphate (R05134, EC 3.2.1.86). Catalysed by 6-phospho-beta-glucosidase: Q4V64_17330, Q4V64_46515, Q4V64_47495.
  Arbutin => Arbutin 6-phosphate. Protein N(pi)-phospho-L-histidine + Arbutin <=> Protein histidine + Arbutin 6-phosphate (R05132, EC 2.7.1.-). Catalysed by sugar PTS system EIIA component: Q4V64_08575.
  Arbutin 6-phosphate => beta-D-Glucose 6-phosphate. Arbutin 6-phosphate + H2O <=> Hydroquinone + beta-D-Glucose 6-phosphate (R05133, EC 3.2.1.86). Catalysed by 6-phospho-beta-glucosidase: Q4V64_17330, Q4V64_46515, Q4V64_47495.

[Compounds on the reference map, across all species]
Pyruvate; Acetyl-CoA; D-Glucose; Acetate; Oxaloacetate; Thiamin diphosphate; Phosphoenolpyruvate; Acetaldehyde; D-Fructose 6-phosphate; D-Glucose 1-phosphate; Glycerone phosphate; D-Glyceraldehyde 3-phosphate; (S)-Lactate; 3-Phospho-D-glycerate; beta-D-Glucose; 3-Phospho-D-glyceroyl phosphate; alpha-D-Glucose; D-Fructose 1,6-bisphosphate; Ethanol; 2-Phospho-D-glycerate; alpha-D-Glucose 6-phosphate; 2,3-Bisphospho-D-glycerate; beta-D-Glucose 6-phosphate; Salicin; 2-(alpha-Hydroxyethyl)thiamine diphosphate; Arbutin; Arbutin 6-phosphate; Salicin 6-phosphate; Enzyme N6-(lipoyl)lysine; Enzyme N6-(dihydrolipoyl)lysine; [Dihydrolipoyllysine-residue acetyltransferase] S-acetyldihydrolipoyllysine

[Modules complete in this genome]
  Glycolysis, core module involving three-carbon compounds (M00002)
  Gluconeogenesis, oxaloacetate => fructose-6P (M00003)
  Glycolysis (Embden-Meyerhof pathway), glucose => pyruvate (M00001)
  Pyruvate oxidation, pyruvate => acetyl-CoA (M00307)

[Related pathways]
  Citrate cycle (TCA cycle); Pentose phosphate pathway; Starch and sucrose metabolism; Pyruvate metabolism; Propanoate metabolism; Carbon fixation by Calvin cycle
